A KEGG organism pathway
Organism: Lysinibacillus sphaericus (Prokaryotes > Bacteria > Bacilli > Lysinibacillus)
The steps and any description are KEGG's general ones. This genome's genes are matched to them by orthology.

[Reactions]
* L-Glutamate => L-Glutamyl 5-phosphate. ATP + L-Glutamate <=> ADP + L-Glutamyl 5-phosphate (R00239, EC 2.7.2.11). Catalysed by glutamate 5-kinase: Bsph_2230.
* L-Glutamyl 5-phosphate => L-Glutamate 5-semialdehyde. L-Glutamate 5-semialdehyde + Orthophosphate + NADP+ <=> L-Glutamyl 5-phosphate + NADPH + H+ (R03313, EC 1.2.1.41). Catalysed by glutamate-5-semialdehyde dehydrogenase: Bsph_2229.

The pathway described above: Carbapenem biosynthesis - Lysinibacillus sphaericus
KEGG pathway lsp00332
Class: Metabolism > Biosynthesis of other secondary metabolites
